Methanobrevibacter gottschalkii (mohammadrezazargar/cowmunity1.0): genome-scale metabolic model of Methanobrevibacter gottschalkii
File M. gottschalkii.xml in the GitHub repository mohammadrezazargar/cowmunity1.0.

The model has 930 reactions, 1109 metabolites and 316 genes. Metabolites by compartment: cytosol_0 926, extracellular_0 183.
The model file names no subsystems; reactions are grouped by the subsystem or pathway that their identifiers have in BiGG, VMH, KEGG or MetaCyc, so a group may be only a fragment of its pathway.

Subsystems (reactions, genes):
- Reactions with no subsystem: 229, 91
- Transport: 96, 24
- Exchange and demand reactions: 93, 0
- Porphyrin and chlorophyll metabolism: 31, 10
- Purine metabolism: 30, 24
- Pyrimidine metabolism: 30, 23
- Arginine and proline metabolism: 20, 11
- Phenylalanine, tyrosine and tryptophan biosynthesis: 18, 18
- Cysteine and methionine metabolism: 17, 14
- Glycine, serine and threonine metabolism: 16, 15
- Lipopolysaccharide biosynthesis: 16, 0
- Methane metabolism: 13, 33
- Fatty acid biosynthesis: 13, 4
- Amino sugar and nucleotide sugar metabolism: 12, 7
- Glycolysis / Gluconeogenesis: 11, 9
- Nicotinate and nicotinamide metabolism: 11, 8
- Pantothenate and CoA biosynthesis: 11, 6
- Ubiquinone and other terpenoid-quinone biosynthesis: 11, 4
- Alanine, aspartate and glutamate metabolism: 10, 12
- Valine, leucine and isoleucine biosynthesis: 10, 7
- Histidine metabolism: 9, 11
- Terpenoid backbone biosynthesis: 9, 5
- Riboflavin metabolism: 8, 4
- Propanoate metabolism: 8, 2
- Lysine biosynthesis: 7, 3
- Fatty acid elongation: 7, 1
- Vitamin B6 metabolism: 6, 2
- Thiamine metabolism: 6, 4
- Glycerophospholipid metabolism: 6, 5
- Pentose phosphate pathway: 6, 6
- Anthocyanin biosynthesis: 6, 1
- Glutathione metabolism: 5, 5
- Folate biosynthesis: 5, 3
- Phenylalanine metabolism: 5, 6
- Fructose and mannose metabolism: 5, 2
- Valine, leucine and isoleucine degradation: 5, 2
- Benzoate degradation: 5, 4
- Naphthalene degradation: 5, 1
- Peptidoglycan biosynthesis: 5, 3
- Nitrogen metabolism: 4, 1
- Pyruvate metabolism: 4, 2
- D-Glutamine and D-glutamate metabolism: 4, 2
- Glyoxylate and dicarboxylate metabolism: 4, 7
- beta-Alanine metabolism: 4, 1
- Streptomycin biosynthesis: 4, 5
- Steroid biosynthesis: 4, 1
- Phenylpropanoid biosynthesis: 4, 1
- Geraniol degradation: 4, 2
- Pentose and glucuronate interconversions: 3, 3
- Citrate cycle (TCA cycle): 3, 6
- One carbon pool by folate: 3, 0
- Tryptophan metabolism: 3, 2
- Polycyclic aromatic hydrocarbon degradation: 3, 2
- Limonene and pinene degradation: 3, 2
- alpha-Linolenic acid metabolism: 3, 1
- Galactose metabolism: 2, 2
- D-Alanine metabolism: 2, 0
- superpathway of chorismate metabolism: 2, 2
- Carbon fixation in photosynthetic organisms: 2, 0
- Lysine degradation: 2, 1
- Inositol phosphate metabolism: 2, 2
- Primary bile acid biosynthesis: 2, 1
- Xylene degradation: 2, 1
- Aminobenzoate degradation: 2, 2
- adenosylcobalamin biosynthesis II (aerobic): 2, 1
- long-chain fatty acid activation: 2, 2
- Ether lipid metabolism: 2, 1
- Lipid A-core biosynthesis (E. coli K-12): 2, 0
- (aminomethyl)phosphonate degradation: 1, 1
- 2'-deoxymugineic acid phytosiderophore biosynthesis: 1, 1
- Chloroalkane and chloroalkene degradation: 1, 1
- trehalose biosynthesis I: 1, 0
- Butanoate metabolism: 1, 2
- D-arabinose degradation II: 1, 0
- L-leucine degradation I: 1, 0
- sedoheptulose bisphosphate bypass: 1, 0
- Fatty Acid Degradation: 1, 1
- Synthesis and degradation of ketone bodies: 1, 1
- superpathway of purines degradation in plants: 1, 1
- Tyrosine metabolism: 1, 1
- 2-deoxy-D-glucose 6-phosphate degradation: 1, 1
- L-isoleucine degradation I: 1, 0
- superpathway of phospholipid biosynthesis II (plants): 1, 1
- Selenocompound metabolism: 1, 1
- Dioxin degradation: 1, 1
- Ethylbenzene degradation: 1, 1
- Styrene degradation: 1, 1
- Toluene degradation: 1, 1
- acetyl-CoA fermentation to butanoate II: 1, 1
- Ascorbate and aldarate metabolism: 1, 1
- Indole alkaloid biosynthesis: 1, 1
- superpathway of ergosterol biosynthesis I: 1, 0
- L-lysine biosynthesis V: 1, 1
- DDT degradation: 1, 1
- citrate lyase activation: 1, 1
- Drug metabolism - other enzymes: 1, 1
- Sesquiterpenoid and triterpenoid biosynthesis: 1, 1
- coenzyme B/coenzyme M regeneration I (methanophenazine-dependent): 1, 0
- hydrogen oxidation II (aerobic, NAD): 1, 0

Biomass reaction biomass: 40.1102 ATP + 35.5403 H2O + DNA replication + RNA transcription + Protein biosynthesis + 0.50987 Glycine + 0.427934 L-Alanine + 0.375389 L-Leucine + 0.352233 L-Valine + 0.285438 L-Lysine + 0.246697 L-Arginine + 0.241799 L-Isoleucine + 0.219088 L-Glutamate + 0.219088 L-Glutamine + 0.211073 L-Threonine + 0.200831 L-Aspartate + 0.200831 L-Asparagine + 0.184355 L-Proline + 0.179456 L-Serine + 0.154519 L-Phenylalanine + 0.135407 GTP + 0.127801 L-Methionine + 0.120677 L-Tyrosine + 0.090832 UTP + 0.084104 CTP + 0.079264 L-Histidine + 0.076146 L-Cysteine + 0.047202 L-Tryptophan + 0.025011 Bactoprenyl diphosphate + 0.025011 Peptidoglycan polymer (n subunits) + 0.025011 core oligosaccharide lipid A + 0.022357 TTP + 0.022357 dATP + 0.010648 Anteisoheptadecanoylcardiolipin (B. subtilis) + 0.010648 Dianteisoheptadecanoylphosphatidylethanolamine + 0.010648 Isoheptadecanoylcardiolipin (B. subtilis) + 0.010648 Stearoylcardiolipin (B. subtilis) + 0.010648 Dianteisoheptadecanoylphosphatidylglycerol + 0.010648 phosphatidylethanolamine dioctadecanoyl + 0.010648 Diisoheptadecanoylphosphatidylethanolamine + 0.010648 Diisoheptadecanoylphosphatidylglycerol + 0.010648 Phosphatidylglycerol dioctadecanoyl + 0.009691 dCTP + 0.009691 dGTP + 0.003096 CoA + 0.003096 NADP + 0.003096 NAD + 0.003096 S-Adenosyl-L-methionine + 0.003096 Putrescine + 0.003096 Cu2+ + 0.003096 Fe2+ + 0.003096 Ubiquinone-8 + 0.003096 Mg + 0.003096 Cl- + 0.003096 Riboflavin + 0.003096 Sulfate + 0.003096 Pyridoxal phosphate + 0.003096 TPP + 0.003096 Zn2+ + 0.003096 K+ + 0.003096 Calomide + 0.003096 fe3 + 0.003096 GSH + 0.003096 5-Methyltetrahydrofolate + 0.003096 Heme + 0.003096 Mn2+ + 0.003096 Ca2+ + 0.003096 Menaquinone 8 + 0.003096 Siroheme + 0.003096 Spermidine + 0.003096 ACP + 0.003096 FAD + 0.003096 Tetrahydrofolate + 0.003096 Co2+ + 0.003096 2-Demethylmenaquinone 8 + 0.003096 10-Formyltetrahydrofolate => 0.003096 Dimethylbenzimidazole + 0.003096 apo-ACP + 0.003096 Cobinamide + 0.025011 Peptidoglycan polymer (n-1 subunits) + 0.484614 PPi + Biomass + 39.9969 Phosphate + 40 H+ + 40 ADP